Organism: Mycoplasmopsis citelli. Proteins placed by automatic annotation (unreviewed entries).

Sub-pathway: L-seryl-tRNA(Sec) from L-serine and tRNA(Sec)
Step 1 of 1: serine--tRNA ligase (EC 6.1.1.11). Genes: serS (NCTC10181_00505, A0A449B218)
  tRNA(Ser) + L-serine + ATP = L-seryl-tRNA(Ser) + AMP + diphosphate + H(+) [RHEA:12292]
  tRNA(Sec) + L-serine + ATP = L-seryl-tRNA(Sec) + AMP + diphosphate + H(+) [RHEA:42580]

Pathway: selenocysteinyl-tRNA(Sec) biosynthesis (aminoacyl-trna biosynthesis) in Mycoplasmopsis citelli.
